# Vang11g01930 targets

Organism: Vigna angularis
Source: PlantRegMap
Method: promoter scan with the factor's binding motif, no further support

Genes with the motif in their promoter (59):
Vang06g17960 Vang06g20780 Vang02g06060 Vang0002ss01470 Vang09g00010 Vang0552s00020 Vang0149s00190 Vang0618s00030 Vang06g07800 Vang06g00320 Vang01g13730 Vang0069ss01520 Vang05g02250 Vang05g10440 Vang0058ss00800 Vang02g07250 Vang0022ss02420 Vang03g12520 Vang0005s01420 Vang04g07030 Vang0013ss01200 Vang04g09800 Vang10g03240 Vang0505s00050 Vang11g02970
Vang02g05210 Vang03g15630 Vang0217s00350 Vang06g15100 Vang0444s00040 Vang11g18090 Vang03g15160 Vang04g13660 Vang06g17460 Vang01g13480 Vang0032ss02570 Vang0022ss00220 Vang06g01510 Vang04g15430 Vang08g02860 Vang03g12270 Vang0114s00130 Vang06g21240 Vang04g17100 Vang0022ss03020 Vang06g07900 Vang02g01220 Vang08g03090 Vang0017s00500 Vang01g04360
Vang0776s00060 Vang11g18970 Vang06g18560 Vang10g03280 Vang0121s00030 Vang03g16940 Vang01g06720 Vang02g04750 Vang0776s00040
